Organism: Solanum lycopersicum
Source: MapMan bin assignment (MapMan store resource 539)

Peptide chain release factor (2):
LOC101256123, LOC101244063

Peptide chain release factor (3):
- LOC101247467 (peptide chain release factor PrfB2, chloroplastic)
- LOC101268238 (peptide chain release factor PrfB3, chloroplastic)
- LOC101257065 (peptide chain release factor PrfB1, chloroplastic)

Ribosome recycling factor (2):
- LOC101257700 (ribosome-recycling factor, chloroplastic)
- LOC101257624 (uncharacterized LOC101257624)

MapMan bin: Protein biosynthesis > organelle machinery > translation termination
Identifier: 17.6.5
Parent bin: Protein biosynthesis > organelle machinery
Child terms with annotated genes: Protein biosynthesis > organelle machinery > translation termination > peptide chain release factor (PrfA) (2); Protein biosynthesis > organelle machinery > translation termination > peptide chain release factor (PrfB) (3); Protein biosynthesis > organelle machinery > translation termination > ribosome recycling factor (RRF) (2)
